Organism: Parastagonospora nodorum SN15. Proteins placed by automatic annotation (unreviewed entries).

Sub-pathway: L-kynurenine from L-tryptophan
Step 2 of 2: arylformamidase (EC 3.5.1.9). Genes: JI435_309200 (A0A7U2I1C5)
  N-formyl-L-kynurenine + H2O = L-kynurenine + formate + H(+) [RHEA:13009]

Pathway: L-tryptophan degradation via kynurenine pathway (amino-acid degradation) in Parastagonospora nodorum SN15.
